Heme O biosynthesis in Tolypothrix bouteillei VB521301

Class: Porphyrin-containing compound metabolism. Proteins placed by automatic annotation (unreviewed entries).

Sub-pathway: heme O from protoheme
Step 1 of 1: heme o synthase (EC 2.5.1.141). Genes: ctaB (DA73_0400024610, A0A0C1NDB4)
  heme b + (2E,6E)-farnesyl diphosphate + H2O = Fe(II)-heme o + diphosphate [RHEA:28070]
